Pathway: Ribosome - Corynebacterium deserti
KEGG pathway cdx03010
Organism: Corynebacterium deserti (Prokaryotes > Bacteria > Actinomycetota > Corynebacterium)
The steps and any description are KEGG's general ones. This genome's genes are matched to them by orthology.
Class: Genetic Information Processing > Translation

Genes
  CDES_r00370: 16S ribosomal RNA [K01977]
  CDES_r04080: 16S ribosomal RNA [K01977]
  CDES_r06825: 16S ribosomal RNA [K01977]
  CDES_r11575: 16S ribosomal RNA [K01977]
  CDES_r13345: 16S ribosomal RNA [K01977]
  CDES_r13405: 16S ribosomal RNA [K01977]
  CDES_r00375: 23S ribosomal RNA [K01980]
  CDES_r04085: 23S ribosomal RNA [K01980]
  CDES_r06830: 23S ribosomal RNA [K01980]
  CDES_r11570: 23S ribosomal RNA [K01980]
  CDES_r13340: 23S ribosomal RNA [K01980]
  CDES_r13400: 23S ribosomal RNA [K01980]
  CDES_r00380: 5S ribosomal RNA [K01985]
  CDES_r04090: 5S ribosomal RNA [K01985]
  CDES_r06835: 5S ribosomal RNA [K01985]
  CDES_r11565: 5S ribosomal RNA [K01985]
  CDES_r13335: 5S ribosomal RNA [K01985]
  CDES_r13395: 5S ribosomal RNA [K01985]
  rpsA (CDES_06560): 30S ribosomal protein S1 [K02945]
  rpsB (CDES_09100): 30S ribosomal protein S2 [K02967]
  rpsC (CDES_02765): 30S ribosomal protein S3 [K02982]
  rpsD (CDES_02935): 30S ribosomal protein S4 [K02986]
  rpsE (CDES_02865): 30S ribosomal protein S5 [K02988]
  rpsF (CDES_13465): 30S ribosomal protein S6 [K02990]
  rpsG (CDES_02655): 30S ribosomal protein S7 [K02992]
  rpsH (CDES_02850): 30S ribosomal protein S8 [K02994]
  rpsI (CDES_03015): 30S ribosomal protein S9 [K02996]
  rpsJ (CDES_02730): 30S ribosomal protein S10 [K02946]
  rpsK (CDES_02930): 30S ribosomal protein S11 [K02948]
  rpsL (CDES_02650): 30S ribosomal protein S12 [K02950]
  rpsM (CDES_02925): 30S ribosomal protein S13 [K02952]
  rpsN (CDES_04355): 30S ribosomal protein S14 [K02954]
  rpsO (CDES_08850): 30S ribosomal protein S15 [K02956]
  rpsP (CDES_09240): 30S ribosomal protein S16 [K02959]
  rpsQ (CDES_02780): 30S ribosomal protein S17 [K02961]
  rpsR (CDES_04350): 30S ribosomal protein S18 [K02963]
  rpsS (CDES_02755): 30S ribosomal protein S19 [K02965]
  CDES_10660: hypothetical protein [K02968]
  rplA (CDES_02570): 50S ribosomal protein L1 [K02863]
  rplB (CDES_02750): 50S ribosomal protein L2 [K02886]
  rplC (CDES_02735): 50S ribosomal protein L3 [K02906]
  rplD (CDES_02740): 50S ribosomal protein L4 [K02926]
  rplE (CDES_02820): 50S ribosomal protein L5 [K02931]
  rplF (CDES_02855): 50S ribosomal protein L6 [K02933]
  rplI (CDES_13455): 50S ribosomal protein L9 [K02939]
  rplJ (CDES_02605): 50S ribosomal protein L10 [K02864]
  rplK (CDES_02565): 50S ribosomal protein L11 [K02867]
  rplL (CDES_02610): 50S ribosomal protein L7/L12 [K02935]
  rplM (CDES_03010): 50S ribosomal protein L13 [K02871]
  rplN (CDES_02810): 50S ribosomal protein L14 [K02874]
  rplO (CDES_02875): 50S ribosomal protein L15 [K02876]
  rplP (CDES_02770): 50S ribosomal protein L16 [K02878]
  rplQ (CDES_02945): 50S ribosomal protein L17 [K02879]
  rplR (CDES_02860): 50S ribosomal protein L18 [K02881]
  rplS (CDES_09165): 50S ribosomal protein L19 [K02884]
  rplT (CDES_06695): 50S ribosomal protein L20 [K02887]
  rplU (CDES_10760): 50S ribosomal protein L21 [K02888]
  rplV (CDES_02760): 50S ribosomal protein L22 [K02890]
  rplW (CDES_02745): 50S ribosomal protein L23 [K02892]
  rplX (CDES_02815): 50S ribosomal protein L24 [K02895]
  rplY (CDES_04645): 50S ribosomal protein L25 [K02897]
  rpmA (CDES_10755): 50S ribosomal protein L27 [K02899]
  CDES_04365: hypothetical protein [K02902]
  CDES_02775: hypothetical protein [K02904]
  CDES_02870: hypothetical protein [K02907]
  rpmE2 (CDES_04370): 50S ribosomal protein L31 [K02909]
  CDES_04375: hypothetical protein [K02911]
  CDES_04360: hypothetical protein [K02913]
  CDES_06690: hypothetical protein [K02916]
